Nucleotide Metabolism in Streptomyces pluripotens MUSC 135
Subsystem of EMBL GEMs Streptomyces pluripotens MUSC 135, a genome-scale metabolic model of Streptomyces pluripotens MUSC 135. It holds 3 reactions and 3 genes.
The model file names no subsystems; reactions are grouped by the subsystem or pathway that their identifiers have in BiGG, VMH, KEGG or MetaCyc, so a group may be only a fragment of its pathway.

- AMP + Inorganic triphosphate <-> ADP + Diphosphate in the cytosol. Adenylate kinase (Inorganic triphosphate) (EC 2.7.4.3), encoded by WP_039656207.1.
- ATP + Ammonium + UTP -> ADP + CTP + 2 H+ + Phosphate in the cytosol. CTP synthase  NH3 (EC 6.3.4.2), encoded by WP_039651650.1.
- H+ + H2O + 5-Methylcytosine <-> Ammonium + Thymine in the cytosol. 5-Methylcytosine aminohydrolase (EC 3.5.4.1), encoded by WP_071659311.1.